XMP biosynthesis via salvage pathway in Faecalicatena orotica

Class: Purine metabolism. Proteins placed by automatic annotation (unreviewed entries).

Sub-pathway: XMP from xanthine
Step 1 of 1: xanthine phosphoribosyltransferase (EC 2.4.2.22). Genes: xpt (A8806_102324, A0A2Y9BD16)
  XMP + diphosphate = xanthine + 5-phospho-alpha-D-ribose 1-diphosphate [RHEA:10800]
